A KEGG organism pathway
Organism: Cheilinus undulatus (humphead wrasse) (Eukaryotes > Animals > Fishes > other Teleostei)
Projected from a reference pathway through KEGG orthologs, so not all of it need apply to this organism.

## Reaction sequence 1
1. UDP => dUDP. dUDP + Thioredoxin disulfide + H2O <=> Thioredoxin + UDP (R02018, EC 1.17.4.1). Catalysed by ribonucleoside-diphosphate reductase subunit M1: 121524518, 121518719; ribonucleoside-diphosphate reductase subunit M2: rrm2b (121524387), 121521367, 121521368.
2. dUDP <=> dUTP. ATP + dUDP <=> ADP + dUTP (R02331, EC 2.7.4.6). Catalysed by nucleoside-diphosphate kinase: nme7 (121511967), 121503529, nme6 (121521061), 121527861, nme3 (121529076), nme4 (121529371); adenylate/nucleoside-diphosphate kinase: ak9 (121521148).
3. dUTP => dUMP. dUTP + H2O <=> dUMP + Diphosphate (R02100, EC 3.6.1.23). Catalysed by dUTP diphosphatase: dut (121510598).
4. dUMP => dTMP. dUMP + 5,10-Methylenetetrahydrofolate <=> Dihydrofolate + dTMP (R02101, EC 2.1.1.45). Catalysed by thymidylate synthase: tyms (121527343).
5. dTMP => dTDP. ATP + dTMP <=> ADP + dTDP (R02094, EC 2.7.4.9). Catalysed by dTMP kinase: dtymk (121512446).
6. dTDP <=> dTTP. ATP + dTDP <=> ADP + dTTP (R02093, EC 2.7.4.6). Catalysed by nucleoside-diphosphate kinase: nme7, 121503529, nme6, 121527861, nme3, nme4; adenylate/nucleoside-diphosphate kinase: ak9.

## Reaction sequence 2
1. UMP <=> UDP. ATP + UMP <=> ADP + UDP (R00158, EC 2.7.4.14). Catalysed by UMP-CMP kinase: cmpk1 (121519564); UMP-CMP kinase 2, mitochondrial: cmpk2 (121526343).
2. UDP <=> UTP. ATP + UDP <=> ADP + UTP (R00156, EC 2.7.4.6). Catalysed by nucleoside-diphosphate kinase: nme7, 121503529, nme6, 121527861, nme3, nme4; adenylate/nucleoside-diphosphate kinase: ak9.
3. UTP => CTP. ATP + UTP + Ammonia <=> ADP + Orthophosphate + CTP (R00571, EC 6.3.4.2). Catalysed by CTP synthase: ctps1a (121524499), 121513620. Alternatively: ATP + UTP + L-Glutamine + H2O <=> ADP + Orthophosphate + CTP + L-Glutamate (R00573, EC 6.3.4.2). Catalysed by CTP synthase: ctps1a, 121513620.
4. CTP <=> CDP. ATP + CDP <=> ADP + CTP (R00570, EC 2.7.4.6). Catalysed by nucleoside-diphosphate kinase: nme7, 121503529, nme6, 121527861, nme3, nme4; adenylate/nucleoside-diphosphate kinase: ak9.

## Reaction sequence 3
1. ADP => dADP. dADP + Thioredoxin disulfide + H2O <=> Thioredoxin + ADP (R02017, EC 1.17.4.1). Catalysed by ribonucleoside-diphosphate reductase subunit M1: 121524518, 121518719; ribonucleoside-diphosphate reductase subunit M2: rrm2b, 121521367, 121521368.
2. dADP => dATP. ATP + dADP <=> ADP + dATP (R01137, EC 2.7.4.6). Catalysed by nucleoside-diphosphate kinase: nme7, 121503529, nme6, 121527861, nme3, nme4; adenylate/nucleoside-diphosphate kinase: ak9.
3. New starting compound: GDP => dGDP. dGDP + Thioredoxin disulfide + H2O <=> GDP + Thioredoxin (R02019, EC 1.17.4.1). Catalysed by ribonucleoside-diphosphate reductase subunit M1: 121524518, 121518719; ribonucleoside-diphosphate reductase subunit M2: rrm2b, 121521367, 121521368.
4. dGDP => dGTP. ATP + dGDP <=> ADP + dGTP (R01857, EC 2.7.4.6). Catalysed by nucleoside-diphosphate kinase: nme7, 121503529, nme6, 121527861, nme3, nme4; adenylate/nucleoside-diphosphate kinase: ak9.
5. New starting compound: CDP => dCDP. dCDP + Thioredoxin disulfide + H2O <=> Thioredoxin + CDP (R02024, EC 1.17.4.1). Catalysed by ribonucleoside-diphosphate reductase subunit M1: 121524518, 121518719; ribonucleoside-diphosphate reductase subunit M2: rrm2b, 121521367, 121521368.
6. dCDP <=> dCTP. ATP + dCDP <=> ADP + dCTP (R02326, EC 2.7.4.6). Catalysed by nucleoside-diphosphate kinase: nme7, 121503529, nme6, 121527861, nme3, nme4; adenylate/nucleoside-diphosphate kinase: ak9.
7. New starting compound: UDP => dUDP. Reaction R02018 (121524518, 121518719, rrm2b, 121521367, 121521368), as in step 1 of reaction sequence 1.
8. dUDP <=> dUTP. Reaction R02331 (nme7, 121503529, nme6, 121527861, nme3, nme4, ak9), as in step 2 of reaction sequence 1.

## Reaction sequence 4
1. L-Glutamine => Carbamoyl phosphate. 2 ATP + L-Glutamine + HCO3- + H2O <=> 2 ADP + Orthophosphate + L-Glutamate + Carbamoyl phosphate (R00575, EC 6.3.5.5). Catalysed by carbamoyl-phosphate synthase / aspartate carbamoyltransferase / dihydroorotase: cad (121521324).
2. Carbamoyl phosphate => N-Carbamoyl-L-aspartate. Carbamoyl phosphate + L-Aspartate <=> Orthophosphate + N-Carbamoyl-L-aspartate (R01397, EC 2.1.3.2). Catalysed by carbamoyl-phosphate synthase / aspartate carbamoyltransferase / dihydroorotase: cad.
3. N-Carbamoyl-L-aspartate <=> (S)-Dihydroorotate. (S)-Dihydroorotate + H2O <=> N-Carbamoyl-L-aspartate (R01993, EC 3.5.2.3). Catalysed by carbamoyl-phosphate synthase / aspartate carbamoyltransferase / dihydroorotase: cad.
4. (S)-Dihydroorotate <=> Orotate. (S)-Dihydroorotate + Quinone <=> Orotate + Hydroquinone (R01868, EC 1.3.5.2). Catalysed by dihydroorotate dehydrogenase: dhodh (121512604).
5. Orotate + 5-Phospho-alpha-D-ribose 1-diphosphate <=> Orotidine 5'-phosphate. Orotidine 5'-phosphate + Diphosphate <=> Orotate + 5-Phospho-alpha-D-ribose 1-diphosphate (R01870, EC 2.4.2.10). Catalysed by uridine monophosphate synthetase: umps (121522179).
6. Orotidine 5'-phosphate => UMP. Orotidine 5'-phosphate <=> UMP + CO2 (R00965, EC 4.1.1.23). Catalysed by uridine monophosphate synthetase: umps.

## Reaction sequence 5 (genes listed for only part of it)
1. Uracil <=> 5,6-Dihydrouracil. Reaction R00978 or R00977. No gene is listed for this step.
2. 5,6-Dihydrouracil <=> 3-Ureidopropionate. 5,6-Dihydrouracil + H2O <=> 3-Ureidopropionate (R02269, EC 3.5.2.2). Catalysed by dihydropyrimidinase: dpys (121514335).
3. 3-Ureidopropionate => beta-Alanine. 3-Ureidopropionate + H2O <=> beta-Alanine + CO2 + Ammonia (R00905, EC 3.5.1.6). Catalysed by beta-ureidopropionase: upb1 (121509925).
4. New starting compound: Thymine <=> (R)-5,6-Dihydrothymine. Reaction R01415 or R11026. No gene is listed for this step.
5. (R)-5,6-Dihydrothymine <=> (R)-3-Ureidoisobutyrate. (R)-5,6-Dihydrothymine + H2O <=> (R)-3-Ureidoisobutyrate (R03055, EC 3.5.2.2). Catalysed by dihydropyrimidinase: dpys.
6. (R)-3-Ureidoisobutyrate => (R)-3-Amino-2-methylpropanoate. (R)-3-Ureidoisobutyrate + H2O <=> (R)-3-Amino-2-methylpropanoate + CO2 + Ammonia (R04666, EC 3.5.1.6). Catalysed by beta-ureidopropionase: upb1.

## Further reactions
* UMP => Uridine. UMP + H2O <=> Uridine + Orthophosphate (R00963, EC 3.1.3.5). Catalysed by 5'-nucleotidase: nt5c2a (121510912), nt5c2b (121508358), nt5c1aa (121524267), nt5c2l1 (121525411), 121526593, 121515199, nt5c1bb (121521855), 121528198; 5'-nucleotidase: nt5e (121521603).
* Uridine => UMP. ATP + Uridine <=> ADP + UMP (R00964, EC 2.7.1.48). Catalysed by uridine kinase: uck2a (121512331), uck1 (121525414), uck2b (121520035), si:ch211-243j20.2 (121521478), uckl1b (121517212), uckl1a (121517565).
* Uracil <=> Pseudouridine 5'-phosphate. Uracil + D-Ribose 5-phosphate <=> Pseudouridine 5'-phosphate + H2O (R01055, EC 4.2.1.70). Catalysed by pseudouridylate synthase / pseudouridine kinase: zgc:136858 (121515440).
* Uridine => UMP. UTP + Uridine <=> UDP + UMP (R00967). Catalysed by uridine kinase: uck2a, uck1, uck2b, si:ch211-243j20.2, uckl1b, uckl1a.
* Uridine => UMP. GTP + Uridine <=> GDP + UMP (R00968, EC 2.7.1.48). Catalysed by uridine kinase: uck2a, uck1, uck2b, si:ch211-243j20.2, uckl1b, uckl1a.
* Uridine => UMP. ITP + Uridine <=> IDP + UMP (R00970). Catalysed by uridine kinase: uck2a, uck1, uck2b, si:ch211-243j20.2, uckl1b, uckl1a.
* Uridine <=> Uracil. Uridine + Orthophosphate <=> Uracil + alpha-D-Ribose 1-phosphate (R01876, EC 2.4.2.3). Catalysed by uridine phosphorylase: upp1 (121513589), upp2 (121522808).
* Uridine => UMP. dGTP + Uridine <=> dGDP + UMP (R01880). Catalysed by uridine kinase: uck2a, uck1, uck2b, si:ch211-243j20.2, uckl1b, uckl1a.
* Uridine => UMP. dTTP + Uridine <=> dTDP + UMP (R02097). Catalysed by uridine kinase: uck2a, uck1, uck2b, si:ch211-243j20.2, uckl1b, uckl1a.
* Uridine => UMP. dCTP + Uridine <=> dCDP + UMP (R02327). Catalysed by uridine kinase: uck2a, uck1, uck2b, si:ch211-243j20.2, uckl1b, uckl1a.
* Uridine => UMP. dUTP + Uridine <=> dUDP + UMP (R02332). Catalysed by uridine kinase: uck2a, uck1, uck2b, si:ch211-243j20.2, uckl1b, uckl1a.
* UDP => UMP. UDP + H2O <=> UMP + Orthophosphate (R00155, EC 3.6.1.5, 3.6.1.6). Catalysed by apyrase: entpd3 (121514258), entpd1 (121528024); ectonucleoside triphosphate diphosphohydrolase 5/6: entpd6 (121511139), entpd5a (121526285), 121521224; soluble calcium-activated nucleotidase 1: cant1b (121508371), cant1a (121529488); ectonucleoside triphosphate diphosphohydrolase 4: entpd4 (121509997).
* dUMP => dUDP. ATP + dUMP <=> ADP + dUDP (R02098, EC 2.7.4.9). Catalysed by dTMP kinase: dtymk.
* dUMP => Deoxyuridine. dUMP + H2O <=> Deoxyuridine + Orthophosphate (R02102, EC 3.1.3.5, 3.1.3.89). Catalysed by 5'-nucleotidase: nt5c2a, nt5c2b, nt5c1aa, nt5c2l1, 121526593, 121515199, nt5c1bb, 121528198; 5'-deoxynucleotidase: hddc2 (121521459); 5'-nucleotidase: nt5e.
* Deoxyuridine => dUMP. ATP + Deoxyuridine <=> ADP + dUMP (R02099, EC 2.7.1.21). Catalysed by thymidine kinase: tk1 (121508078), tk2 (121510801).
* Deoxyuridine <=> Uracil. Deoxyuridine + Orthophosphate <=> Uracil + 2-Deoxy-D-ribose 1-phosphate (R02484, EC 2.4.2.3, 2.4.2.4). Catalysed by uridine phosphorylase: upp1, upp2; thymidine phosphorylase: 121505612.
* dTMP => Thymidine. dTMP + H2O <=> Thymidine + Orthophosphate (R01569, EC 3.1.3.5, 3.1.3.89). Catalysed by 5'-nucleotidase: nt5c2a, nt5c2b, nt5c1aa, nt5c2l1, 121526593, 121515199, nt5c1bb, 121528198; 5'-deoxynucleotidase: hddc2; 5'-nucleotidase: nt5e.
* Thymidine => dTMP. ATP + Thymidine <=> ADP + dTMP (R01567, EC 2.7.1.21). Catalysed by thymidine kinase: tk1, tk2.
* Thymidine <=> Thymine + 2-Deoxy-D-ribose 1-phosphate. Thymidine + Orthophosphate <=> Thymine + 2-Deoxy-D-ribose 1-phosphate (R01570, EC 2.4.2.4). Catalysed by thymidine phosphorylase: 121505612.
* dTDP => dTMP. dTDP + H2O <=> dTMP + Orthophosphate (R02092, EC 3.6.1.5). Catalysed by apyrase: entpd3, entpd1.
* dTTP => dTDP. dTTP + H2O <=> dTDP + Orthophosphate (R02095, EC 3.6.1.5). Catalysed by apyrase: entpd3, entpd1.
* dTTP => dTMP. dTTP + H2O <=> dTMP + Diphosphate (R11323, EC 3.6.1.9, 3.6.1.-). Catalysed by ectonucleotide pyrophosphatase/phosphodiesterase family member 1/3: enpp1 (121521328), 121523832; putative bifunctional nucleoside triphosphate pyrophosphatase / methyltransferase: asmtl (121523132).
* UTP => UDP. UTP + H2O <=> UDP + Orthophosphate (R00159, EC 3.6.1.5). Catalysed by apyrase: entpd3, entpd1.
* UTP => UMP. UTP + H2O <=> UMP + Diphosphate (R00662, EC 3.6.1.9, 3.6.1.-). Catalysed by ectonucleotide pyrophosphatase/phosphodiesterase family member 1/3: enpp1, 121523832; putative bifunctional nucleoside triphosphate pyrophosphatase / methyltransferase: asmtl.
* CTP => CMP. CTP + H2O <=> CMP + Diphosphate (R00515, EC 3.6.1.9, 3.6.1.-). Catalysed by ectonucleotide pyrophosphatase/phosphodiesterase family member 1/3: enpp1, 121523832; putative bifunctional nucleoside triphosphate pyrophosphatase / methyltransferase: asmtl.
* Cytidine => CMP. ATP + Cytidine <=> ADP + CMP (R00513, EC 2.7.1.48). Catalysed by uridine kinase: uck2a, uck1, uck2b, si:ch211-243j20.2, uckl1b, uckl1a.
* CMP => Cytidine. CMP + H2O <=> Cytidine + Orthophosphate (R00511, EC 3.1.3.5, 3.1.3.91). Catalysed by 5'-nucleotidase: nt5c2a, nt5c2b, nt5c1aa, nt5c2l1, 121526593, 121515199, nt5c1bb, 121528198; 5'-nucleotidase: nt5e; 7-methylguanosine nucleotidase: nt5c3a (121514249), 121528921, 121529093.
* Cytidine => CMP. UTP + Cytidine <=> UDP + CMP (R00516). Catalysed by uridine kinase: uck2a, uck1, uck2b, si:ch211-243j20.2, uckl1b, uckl1a.
* CMP <=> CDP. ATP + CMP <=> ADP + CDP (R00512, EC 2.7.4.14). Catalysed by UMP-CMP kinase: cmpk1; UMP-CMP kinase 2, mitochondrial: cmpk2.
* CDP => CMP. CDP + H2O <=> CMP + Orthophosphate (R00514, EC 3.6.1.5). Catalysed by apyrase: entpd3, entpd1.
* dCTP => dCMP. dCTP + H2O <=> dCMP + Diphosphate (R01668, EC 3.6.1.12). Catalysed by dCTP diphosphatase: dctpp1 (121508595).
* dCMP => dUMP. dCMP + H2O <=> dUMP + Ammonia (R01663, EC 3.5.4.12). Catalysed by dCMP deaminase: dctd (121507950), 121515335.
* dCMP => Deoxycytidine. dCMP + H2O <=> Deoxycytidine + Orthophosphate (R01664, EC 3.1.3.5, 3.1.3.89). Catalysed by 5'-nucleotidase: nt5c2a, nt5c2b, nt5c1aa, nt5c2l1, 121526593, 121515199, nt5c1bb, 121528198; 5'-deoxynucleotidase: hddc2; 5'-nucleotidase: nt5e.
* Deoxycytidine => dCMP. ATP + Deoxycytidine <=> ADP + dCMP (R01666, EC 2.7.1.74). Catalysed by deoxycitidine/deoxyadenosine/deoxyguanosine kinase: zgc:110540 (121518407), dck (121525243).
* dCMP <=> dCDP. ATP + dCMP <=> ADP + dCDP (R01665, EC 2.7.4.14). Catalysed by UMP-CMP kinase: cmpk1; UMP-CMP kinase 2, mitochondrial: cmpk2.
* 2'-Deoxy-5-hydroxymethylcytidine-5'-diphosphate => 2'-Deoxy-5-hydroxymethylcytidine-5'-triphosphate. 2'-Deoxy-5-hydroxymethylcytidine-5'-diphosphate + ATP <=> 2'-Deoxy-5-hydroxymethylcytidine-5'-triphosphate + ADP (R00139, EC 2.7.4.6). Catalysed by nucleoside-diphosphate kinase: nme7, 121503529, nme6, 121527861, nme3, nme4.
* Deoxycytidine => Deoxyuridine. Deoxycytidine + H2O <=> Deoxyuridine + Ammonia (R02485, EC 3.5.4.5). Catalysed by cytidine deaminase: zgc:103586 (121504850), cdab (121529157).
* Cytidine => CMP. GTP + Cytidine <=> GDP + CMP (R00517, EC 2.7.1.48). Catalysed by uridine kinase: uck2a, uck1, uck2b, si:ch211-243j20.2, uckl1b, uckl1a.
* Cytidine => CMP. dATP + Cytidine <=> dADP + CMP (R01548). Catalysed by uridine kinase: uck2a, uck1, uck2b, si:ch211-243j20.2, uckl1b, uckl1a.
* Cytidine => Uridine. Cytidine + H2O <=> Uridine + Ammonia (R01878, EC 3.5.4.5). Catalysed by cytidine deaminase: zgc:103586, cdab.
* Cytidine => CMP. dGTP + Cytidine <=> dGDP + CMP (R02091). Catalysed by uridine kinase: uck2a, uck1, uck2b, si:ch211-243j20.2, uckl1b, uckl1a.
* Cytidine => CMP. dCTP + Cytidine <=> dCDP + CMP (R02371). Catalysed by uridine kinase: uck2a, uck1, uck2b, si:ch211-243j20.2, uckl1b, uckl1a.
* Cytidine => CMP. dUTP + Cytidine <=> dUDP + CMP (R02372). Catalysed by uridine kinase: uck2a, uck1, uck2b, si:ch211-243j20.2, uckl1b, uckl1a.
* CTP => CDP. CTP + H2O <=> CDP + Orthophosphate (R00569, EC 3.6.1.5). Catalysed by apyrase: entpd3, entpd1.
* P1,P4-Bis(5'-uridyl) tetraphosphate => UTP. P1,P4-Bis(5'-uridyl) tetraphosphate + H2O <=> UTP + UMP (R00969, EC 3.6.1.17). Catalysed by bis(5'-nucleosidyl)-tetraphosphatase: nudt2 (121507186).
* Pseudouridine => Pseudouridine 5'-phosphate. ATP + Pseudouridine <=> ADP + Pseudouridine 5'-phosphate (R03315, EC 2.7.1.83). Catalysed by pseudouridylate synthase / pseudouridine kinase: zgc:136858.

## Compounds on the reference map, across all species
UDP; DNA; RNA; CMP; CTP; L-Glutamine; UTP; Urea; beta-Alanine; UMP; Uracil; CDP; 5-Phospho-alpha-D-ribose 1-diphosphate; Carbamoyl phosphate; Thymine; Thymidine; 3-Oxopropanoate; dCMP; Orotate; Uridine; (S)-Dihydroorotate; dTDP; dTMP; dUMP; Cytosine; Malonate; 5,6-Dihydrouracil; N-Carbamoyl-L-aspartate; dCTP; dTTP; dUTP; Cytidine; Deoxyuridine; 2-Deoxy-D-ribose 1-phosphate; dCDP; Barbiturate; Deoxycytidine; 3',5'-Cyclic CMP; 3-Hydroxypropanoate; Orotidine 5'-phosphate; Pseudouridine 5'-phosphate; (R)-3-Amino-2-methylpropanoate; dUDP; 3'-UMP; Carbamate; Pseudouridine; Methylmalonate; 2',3'-Cyclic CMP; 2',3'-Cyclic UMP; 5-Methylcytosine; 3-Ureidopropionate; 5-Hydroxymethyldeoxycytidylate; 5-Methylbarbiturate; 3'-CMP; P1,P4-Bis(5'-uridyl) tetraphosphate; 2'-Deoxy-5-hydroxymethylcytidine-5'-diphosphate; 2'-Deoxy-5-hydroxymethylcytidine-5'-triphosphate; 3-Oxo-3-ureidopropanoate; (Z)-3-Ureidoacrylate peracid; (Z)-3-Peroxyaminoacrylate; Aminoacrylate; Ureidoacrylate; 3-Oxo-3-ureidoisobutyrate; (R)-5,6-Dihydrothymine; (R)-3-Ureidoisobutyrate; 3',5'-Cyclic UMP

Name of this pathway: Pyrimidine metabolism - Cheilinus undulatus (humphead wrasse)
KEGG pathway cud00240
Class: Metabolism > Nucleotide metabolism

## Modules complete in this genome
* Pyrimidine ribonucleotide biosynthesis, UMP => UDP/UTP,CDP/CTP (M00052)
* Deoxyribonucleotide biosynthesis, ADP/GDP/CDP/UDP => dATP/dGTP/dCTP/dUTP (M00053)
* Pyrimidine deoxyribonucleotide biosynthesis, UDP => dTTP (M00938)

## Related pathways
* Pentose phosphate pathway; Arginine biosynthesis; Alanine, aspartate and glutamate metabolism; Valine, leucine and isoleucine degradation; beta-Alanine metabolism
